Lus10026936.g targets
Linum usitatissimum, PlantRegMap

Targets with a motif in a conserved element (79):
Lus10000717.g, Lus10001113.g, Lus10001151.g, Lus10002021.g, Lus10002905.g, Lus10004273.g, Lus10004785.g, Lus10005454.g, Lus10005850.g, Lus10006179.g, Lus10006460.g, Lus10007598.g, Lus10008508.g, Lus10008509.g, Lus10008616.g, Lus10009141.g, Lus10011671.g, Lus10011744.g, Lus10011976.g, Lus10011985.g, Lus10012655.g, Lus10014115.g, Lus10014260.g, Lus10014791.g, Lus10014963.g,
Lus10015237.g, Lus10015398.g, Lus10016459.g, Lus10016555.g, Lus10017093.g, Lus10017610.g, Lus10017873.g, Lus10017919.g, Lus10018582.g, Lus10018618.g, Lus10018857.g, Lus10019159.g, Lus10019239.g, Lus10019367.g, Lus10019948.g, Lus10020241.g, Lus10020725.g, Lus10021945.g, Lus10022009.g, Lus10022358.g, Lus10022447.g, Lus10022543.g, Lus10023795.g, Lus10024565.g, Lus10025402.g,
Lus10025960.g, Lus10026998.g, Lus10027176.g, Lus10027835.g, Lus10027981.g, Lus10028067.g, Lus10028668.g, Lus10029212.g, Lus10030546.g, Lus10030594.g, Lus10030895.g, Lus10031175.g, Lus10033010.g, Lus10034287.g, Lus10034659.g, Lus10035291.g, Lus10036333.g, Lus10036605.g, Lus10036632.g, Lus10037134.g, Lus10037608.g, Lus10038942.g, Lus10039666.g, Lus10039813.g, Lus10040823.g,
Lus10041862.g, Lus10042256.g, Lus10042644.g, Lus10042709.g
